Antigen processing: Ubiquitination & Proteasome degradation

Organism: Mus musculus
Source: Reactome R-MMU-983168; GO: protein polyubiquitination (GO:0000209)

Inferred computationally, by protein orthology, from the curated human pathway; names of forms and residue numbers follow that pathway's proteins.

PMID: 14734113, 12648452, 11917093, 20351195, 17145306, 19489725

Parent pathway: Class I MHC mediated antigen processing & presentation

Steps in order:

Step 1. E1 mediated ubiquitin activation
Inputs: Mg2+ + ATP + Activating enzymes E1 + ubiquitin
Outputs: AMP + Mg2+ + PPi + E1 bound ubiquitin
Takes place in: cytosol
Enzyme or catalyst: Activating enzymes E1, ubiquitin-protein transferase activity (EC 6.3.2.19)
Where:
  Activating enzymes E1 = any of UBA1, UBA6, UBA7, UBA3, UBA5, ATG7
  ubiquitin = any of Ubiquitin (Uba52), Ubiquitin (Ubb 1), Ubiquitin (Pps27a) (Rps27a), Rps27a(77-152), Ubiquitin (Ubc 1), Ubiquitin (Ubc 2), Ubiquitin (Ubc 3), Ubiquitin related 1 (Ubc r1), Ubiquitin (Ubc 4), Ubiquitin (Ubc 5), Ubiquitin (Ubc 6), Ubiquitin (Ubc 7), Ubiquitin (Ubc 8)
  E1 bound ubiquitin = complex of Activating enzymes E1, ubiquitin
PMID: 16595681, 19352404, 18662542
Leads to: step 2

Step 2. Transfer of ubiquitin from E1 to E2
Inputs: E2 Ubiquitin-conjugating enzyme + E1 bound ubiquitin
Outputs: Activating enzymes E1 + Ubiquitin:E2 conjugating enzymes
Takes place in: cytosol
Enzyme or catalyst: E2 Ubiquitin-conjugating enzyme, ubiquitin binding
Where:
  E2 Ubiquitin-conjugating enzyme = any of UBE2A, UBE2B, UBE2C, Ube2d1, UBE2D2 (Ube2d2a), UBE2D3, UBE2E1, UBE2E2, UBE2E3, UBE2F, UBE2G1, UBE2G2, UBE2H, UBE2J1, UBE2J2, UBE2K, UBE2L3, UBE2L6, UBE2M, UBE2N, UBE2O, UBA7, UBE2Q1, UBE2Q2, CDC34, UBE2R2, UBE2S, UBE2V1, UBE2V2, UBE2W, UBE2Z
  Ubiquitin:E2 conjugating enzymes = complex of E2 Ubiquitin-conjugating enzyme, ubiquitin
PMID: 19940261, 11917093, 19851334, 19452197
Leads to: step 3

Step 3. Interaction of E3 with substrate and E2-Ub complex
Inputs: E3 ligases in proteasomal degradation + antigenic substrate + Ubiquitin:E2 conjugating enzymes
Outputs: Ag-substrate:E3:E2:Ub
Takes place in: cytosol
Where:
  E3 ligases in proteasomal degradation = any of Cul1, Rnf144b, RNF19B, MIB2, NEDD4L, SIAH1 (Siah1a), SPSB1, TRIP12, DTX3L, RBCK1, SIAH2, TRIM21, TRIM69, UBR2, HUWE1, Smurf2, TRIM36, WSB1, SCF E3 ubiquitin ligase, RNF213, HECTD2, LONRF1, RBBP6, RNF19A, ZNRF1, HERC6, RNF217, RNF114, ZNRF2, FBXL4, RLIM, RNF115, UNKL, MYLIP, CBLB, STUB1, DZIP3, HECTD3, HERC2, ITCH, LRSAM1, MGRN1, NEDD4, RNF182, RNF220, RNF25, RNF6, SMURF1, TRIM11, TRIM32, TRIM37, TRIM63, TRIM9, UBR1, GAN, WWP1, RCHY1, SPSB2, SPSB4, UBOX5, UBE4A, UBE3A, UBE3B, UBE3C, RBX1-CUL2-EloB,C-VHL, RBX1:CUL3:BTB, RBX1:CUL5:EloB/C:LRRC41, RNF7 (RBX2):CUL5:EloB/C:ASB, RBX1-CUL5-EloB/C-SOCS, RBX1:CUL7:SKP1:FBXW8:GLMN, APC/C E3 ligase complex, UBR4, LRRC41, RNF41, PJA2, RNF123, PJA1, PRKN, RNF34, FBXO17, FBXO27, FBXO44, RNF4, ARIH2, RNF138, MKRN1, LRR1, RNF111, Dcaf1, DET1, LTN1, RNF14, SH3RF1, TRAF7, TRIM39, TRIM41, TRIM50, TRIM71, UFL1, AREL1, BTBD1, HACE1, HECW2, HERC1, HERC3, HERC4, KLHL11, LNX1, MEX3C, RNF126, RNF130, TRAIP, UBAC1, UBE3D, Cbll1
  SCF E3 ubiquitin ligase = complex of RBX1, SKP1, Cul1, F-box protein
  F-box protein = any of CCNF, SKP2, FBXL3, FBXL4, FBXL5, FBXL7, FBXL8, FBXL12, FBXL13, FBXL14, FBXL15, FBXL16, FBXL19, FBXL20, Fbxl21, FBXO2, FBXO4, FBXO6, FBXO7, FBXO9, FBXO10, FBXO11, FBXO15, FBXO17, FBXO21, FBXO22, FBXO27, FBXO30, FBXO31, Fbxo32, FBXO40, FBXO41, FBXO44, FBXW2, FBXW4, FBXW5, FBXW7, FBXW8, FBXW9, FBXW10, Fbxw11, Fbxw17, LMO7
  RBX1-CUL2-EloB,C-VHL = complex of CUL2, RBX1, VBC complex
  VBC complex = complex of Eloc, Elob, VHL
  RBX1:CUL3:BTB = complex of CUL3, RBX1, BTB proteins
  BTB proteins = any of KEAP1, KLHL13, KLHL20, KLHL21, KLHL9, KLHL11, BTBD1, BTBD6, Kbtbd13, KBTBD7, KBTBD8, KCTD7, KLHL2, KLHL22, KLHL25, KLHL3, KLHL41, KLHL42, KLHL5, GAN, KCTD6
  RBX1:CUL5:EloB/C:LRRC41 = complex of Cul5-SCF complex, LRRC41
  Cul5-SCF complex = complex of Cul5, Eloc, RBX1, Elob
  RNF7 (RBX2):CUL5:EloB/C:ASB = complex of Cul5, Eloc, Elob, ASB family, Rnf7
  ASB family = any of ASB1, ASB10, ASB11, ASB12, ASB13, Asb14, ASB16, ASB17, ASB18, ASB4, ASB5, ASB6, ASB7, ASB8, ASB9
  RBX1-CUL5-EloB/C-SOCS = complex of Cul5-SCF complex, SOCS-1 and SOCS-3
  SOCS-1 and SOCS-3 = any of SOCS1, Socs3
  RBX1:CUL7:SKP1:FBXW8:GLMN = complex of CUL7, RBX1, SKP1, FBXW8, GLMN
  APC/C E3 ligase complex = complex of CDC26, ANAPC2, Anapc10, ANAPC5, Anapc11, Cdc20/Cdh1, CDC23, ANAPC4, CDC16, ANAPC7, Anapc13, CDC27, ANAPC1
  Cdc20/Cdh1 = any of CDC20, FZR1
  Ag-substrate:E3:E2:Ub = complex of E3 ligases in proteasomal degradation, antigenic substrate, Ubiquitin:E2 conjugating enzymes
PMID: 16954532, 19028597, 12646216, 19489725
Leads to: step 4

Step 4. Transfer of Ub from E2 to substrate and release of E2
Inputs: ATP + Ag-substrate:E3:E2:Ub
Outputs: AMP + E2 Ubiquitin-conjugating enzyme + E3:Ub:substrate + PPi
Takes place in: cytosol
Enzyme or catalyst: E3 ligases in proteasomal degradation, ubiquitin-protein transferase activity (EC 6.3.2.19)
Where:
  E3:Ub:substrate = complex of Ub:substrate, E3 ligases in proteasomal degradation
  Ub:substrate = complex of antigenic substrate, ubiquitin
PMID: 16954532, 12646216, 19489725
Leads to: step 5

Step 5. Polyubiquitination of substrate
Inputs: ATP + E3:Ub:substrate + 2 Ubiquitin:E2 conjugating enzymes
Outputs: AMP + 2 E2 Ubiquitin-conjugating enzyme + PPi + E3:K48-polyubiquitinated substrate
Takes place in: cytosol
Enzyme or catalyst: E3:Ub:substrate, ubiquitin-protein transferase activity (active unit: E3 ligases in proteasomal degradation) (EC 6.3.2.19)
Where:
  E3:K48-polyubiquitinated substrate = complex of K48polyUb-antigenic substrate, E3 ligases in proteasomal degradation
PMID: 16954532, 12646216, 19874575, 19489725
Leads to: step 6

Step 6. Release of E3 from polyubiquitinated substrate
Inputs: E3:K48-polyubiquitinated substrate
Outputs: K48polyUb-antigenic substrate + E3 ligases in proteasomal degradation
Takes place in: cytosol
PMID: 16954532, 12646216, 19489725
Leads to: step 7

Step 7. Proteasomal cleavage of substrate
Inputs: K48polyUb-antigenic substrate
Outputs: oligopeptide fragment (8-16aa) + L-amino acid + oligopeptide + ubiquitin
Takes place in: cytosol
Enzyme or catalyst: 26S proteasome, endopeptidase activity
Where:
  oligopeptide fragment (8-16aa) = oligopeptide
  L-amino acid = L-alpha-amino acid zwitterion
  26S proteasome = complex of 19S regulatory particle, 20S core particle
  19S regulatory particle = complex of 19S RP base, 19S RP lid
  19S RP base = complex of Adrm1, PSMC2:PSMC1:PSMD2, Psmd1, Psmc4:Psmc5, PSMC3:PSMC6
  PSMC2:PSMC1:PSMD2 = complex of Psmd2, PSMC2:PSMC1
  PSMC2:PSMC1 = complex of Psmc1, PSMC2
  Psmc4:Psmc5 = complex of Psmc4, Psmc5
  PSMC3:PSMC6 = complex of PSMC3, Psmc6
  19S RP lid = complex of PSMD8, 19S RP lid particle 2
  19S RP lid particle 2 = complex of 19S RP Lid Module 1, 19S RP lid particle 3
  19S RP Lid Module 1 = complex of PSMD7:PSMD12:PSMD13:PSMD14, Psmd11
  PSMD7:PSMD12:PSMD13:PSMD14 = complex of Psmd14, Psmd12, Psmd13, PSMD7
  19S RP lid particle 3 = complex of PSMD3, Ghost homologue of SEM1, Psmd6
  20S core particle = complex of 2 20S CP outer ring, 2 20S CP inner ring
  20S CP outer ring = complex of Psma3, Psma2, Psma1, Psma6, Psma4, Psma5, PSMA7
  20S CP inner ring = complex of PSMB1, Psmb4, PSMB5, Psmb7, PSMB6, Psmb2, Psmb3
PMID: 14734113, 15224092, 15571818, 11350924, 15224091, 9380723
Leads to: step 9, step 8
Leads on, in another pathway, to: Transport of Antigen peptide in to ER (in Antigen Presentation: Folding, assembly and peptide loading of class I MHC)

Step 8. Trimming of N-ter extended precursor fragments by cytosolic aminopeptidases
Inputs: oligopeptide
Outputs: oligopeptide fragment (8-16aa) + L-amino acid
Takes place in: cytosol
Enzyme or catalyst: IFN gamma stimulated aminopeptidases, aminopeptidase activity (EC 3.4.11.-)
Where:
  IFN gamma stimulated aminopeptidases = any of BLMH, LNPEP, NPEPPS, TPP2
PMID: 15224092, 9668046, 16849449, 11062501, 15224091
Follows, from another pathway: Proteasomal clevage of exogenous antigen (immunoproteasome catalyst) (in Cross-presentation of soluble exogenous antigens (endosomes)); Proteasomal cleavage of intracellular substrate (immunoproteasome catalyst) (in Antigen processing: Ub, ATP-independent proteasomal degradation); Proteasomal cleavage of intracellular substrate (PA28-alpha-beta-20S proteasome catalyst) (in Antigen processing: Ub, ATP-independent proteasomal degradation)
Leads to: step 9
Leads on, in another pathway, to: Transport of Antigen peptide in to ER (in Antigen Presentation: Folding, assembly and peptide loading of class I MHC)

Step 9. THOP1 cleaves oligopeptide fragment (8-16aa)
Inputs: oligopeptide fragment (8-16aa)
Outputs: oligopeptide fragment (3-7aa)
Takes place in: cytosol
Enzyme or catalyst: THOP1, metalloendopeptidase activity (EC 3.4.24.-)
Where:
  oligopeptide fragment (3-7aa) = oligopeptide
PMID: 6349998, 12877658, 10049756, 11479311, 26097483, 11559896, 2261476, 21151101, 22796113, 11284698, 10049755, 12648459, 19282285, 14998993

Members (282): Adrm1, Anapc1, Anapc10, Anapc11, Anapc13, Anapc2, Anapc4, Anapc5, Anapc7, Arel1, Arih2, Asb1, Asb10, Asb11, Asb12, Asb13, Asb14, Asb16, Asb17, Asb18, Asb4, Asb5, Asb6, Asb7, Asb8, Asb9, Atg7, Blmh, Btbd1, Btbd6, Cblb, Cbll1, Ccnf, Cdc16, Cdc20, Cdc23, Cdc26, Cdc27, Cdc34, Cul1, Cul2, Cul3, Cul5, Cul7, Dcaf1, Det1, Dtx3l, Dzip3, Elob, Eloc, Fbxl12, Fbxl13, Fbxl14, Fbxl15, Fbxl16, Fbxl19, Fbxl20, Fbxl21, Fbxl3, Fbxl4, Fbxl5, Fbxl7, Fbxl8, Fbxo10, Fbxo11, Fbxo15, Fbxo17, Fbxo2, Fbxo21, Fbxo22, Fbxo27, Fbxo30, Fbxo31, Fbxo32, Fbxo4, Fbxo40, Fbxo41, Fbxo44, Fbxo6, Fbxo7, Fbxo9, Fbxw10, Fbxw11, Fbxw17, Fbxw2, Fbxw4, Fbxw5, Fbxw7, Fbxw8, Fbxw9, Fzr1, Gan, Glmn, Hace1, Hectd2, Hectd3, Hecw2, Herc1, Herc2, Herc3, Herc4, Herc6, Huwe1, Itch, Kbtbd13, Kbtbd7, Kbtbd8, Kctd6, Kctd7, Keap1, Klhl11, Klhl13, Klhl2, Klhl20, Klhl21, Klhl22, Klhl25, Klhl3, Klhl41, Klhl42, Klhl5, Klhl9, Lmo7, Lnpep, Lnx1, Lonrf1, Lrr1, Lrrc41, Lrsam1, Ltn1, Mex3c, Mgrn1, Mib2, Mkrn1, Mylip, Nedd4, Nedd4l, Npepps, Pja1, Pja2, Prkn, Psma1, Psma2, Psma3, Psma4, Psma5, Psma6, Psma7, Psmb1, Psmb2, Psmb3, Psmb4, Psmb5, Psmb6, Psmb7, Psmc1, Psmc2, Psmc3, Psmc4, Psmc5, Psmc6, Psmd1, Psmd11, Psmd12, Psmd13, Psmd14, Psmd2, Psmd3, Psmd6, Psmd7, Psmd8, Rbbp6, Rbck1, Rbx1, Rchy1, Rlim, Rnf111, Rnf114, Rnf115, Rnf123, Rnf126, Rnf130, Rnf138, Rnf14, Rnf144b, Rnf182, Rnf19a, Rnf19b, Rnf213, Rnf217, Rnf220, Rnf25, Rnf34, Rnf4, Rnf41, Rnf6, Rnf7, Rps27a, Sh3rf1, Siah1a, Siah2, Skp1, Skp2, Smurf1, Smurf2, Socs1, Socs3, Spsb1, Spsb2, Spsb4, Stub1, Thop1, Tpp2, Traf7, Traip, Trim11, Trim21, Trim32, Trim36, Trim37, Trim39, Trim41, Trim50, Trim63, Trim69, Trim71, Trim9, Trip12, Uba1, Uba3, Uba5, Uba52, Uba6, Uba7, Ubac1, Ubb, Ubc, Ube2a, Ube2b, Ube2c, Ube2d1, Ube2d2a, Ube2d3, Ube2e1, Ube2e2, Ube2e3, Ube2f, Ube2g1, Ube2g2, Ube2h, Ube2j1, Ube2j2, Ube2k, Ube2l3, Ube2l6, Ube2m, Ube2n, Ube2o, Ube2q1, Ube2q2, Ube2r2, Ube2s, Ube2v1, Ube2v2, Ube2w, Ube2z, Ube3a, Ube3b, Ube3c, Ube3d, Ube4a, Ubox5, Ubr1, Ubr2, Ubr4, Ufl1, Unkl, Vhl, Wsb1, Wwp1, Znrf1, Znrf2